5-methoxycarbonylmethyl-2-thiouridine-tRNA biosynthesis in Egretta garzetta

Class: tRNA modification. Proteins placed by automatic annotation (unreviewed entries).

Member: tRNA carboxymethyluridine synthase (EC 2.3.1.311). Genes: Z169_07782 (A0A091J799)
  uridine(34) in tRNA + acetyl-CoA + S-adenosyl-L-methionine + H2O = 5-(carboxymethyl)uridine(34) in tRNA + 5'-deoxyadenosine + L-methionine + CoA + 2 H(+) [RHEA:61020]
Other members. Genes: Z169_16197 (A0A091IW02), Z169_12243 (A0A091IY19), Z169_03816 (A0A091JBH1), Z169_15971 (A0A091JIR6)
